# Secondary bile acid biosynthesis - Mycolicibacterium chitae
KEGG pathway mcht00121
Organism: Mycolicibacterium chitae (Prokaryotes > Bacteria > Actinomycetota > Mycolicibacterium)
The steps and any description are KEGG's general ones. This genome's genes are matched to them by orthology.
Class: Metabolism > Lipid metabolism

Genes:
* MCHIJ_23070: short-chain dehydrogenase [K00076; EC 1.1.1.159]
* MCHIJ_48410: 2-deoxy-D-gluconate 3-dehydrogenase [K00076; EC 1.1.1.159]
* MCHIJ_07000: AMP-dependent synthetase [K15868; EC 6.2.1.7]
